# Nucleotide metabolism > purines > catabolism > urate oxidase (UOX)

Organism: Chara braunii
Source: MapMan bin assignment (PLAZA 5.0)

Genes assigned to this bin (1):
- CBR_g20325

Identifier: 6.1.5.5
Parent bin: Nucleotide metabolism > purines > catabolism
